Organism: Miniimonas arenae. Proteins placed by automatic annotation (unreviewed entries).

Sub-pathway: UDP-alpha-D-glucuronate from UDP-alpha-D-glucose
Step 1 of 1: UDP-glucose 6-dehydrogenase (EC 1.1.1.22). Genes: FH969_14745 (A0A5C5B9G8)
  UDP-alpha-D-glucose + 2 NAD(+) + H2O = UDP-alpha-D-glucuronate + 2 NADH + 3 H(+) [RHEA:23596]

Pathway: UDP-alpha-D-glucuronate biosynthesis (nucleotide-sugar biosynthesis) in Miniimonas arenae.
